Selenocompound metabolism in Mycobacterium paragordonae
Subsystem of 1389713.6 (emmamglass/ProbioticsAndWomensHealth), a genome-scale metabolic model of Mycobacterium paragordonae. It holds 8 reactions and 32 genes.
The model file names no subsystems; reactions are grouped by the subsystem or pathway that their identifiers have in BiGG, VMH, KEGG or MetaCyc, so a group may be only a fragment of its pathway.
Gene identifiers with a prefix, such as mhad:B586_13235, appear to be sequence matches in KEGG and can belong to other species.

1. Hydrogen selenide:NADP+ oxidoreductase (rxn32752_c), EC 1.8.1.-, 1.8.1.9
   Selenite + 3 NADPH + 4 H+ ⇌ Selenide + 3 H2O + 3 NADP  (cytosol)
   Genes: mhad:B586_13235 or cmr:Cycma_1744 or mkn:MKAN_27160 or mkn:MKAN_14755 or mhad:B586_16720 or nad:NCTC11293_04798 or myn:MyAD_13165

2. Selenide,Water Dikinase (rxn27531_c), EC 2.7.9.3
   H2O + ATP + Selenide ⇌ Selenophosphate + Phosphate + AMP + H+  (cytosol)
   Genes: mshg:MSG_00148 or spot:G6548_02460 or pgd:Gal_02185 or saga:M5M_11070

3. Selenocysteine synthase (rxn35492_c), EC 2.9.1.1
   L-Seryl-tRNA(Sec) + Selenophosphate ⇌ L-Selenocysteinyl-tRNA(Sec) + Phosphate + 2 H+  (cytosol)
   Genes: mshg:MSG_00150

4. methaneselenol:NADP+ oxidoreductase (rxn16213_c), EC 1.8.1.9
   Methylselenic acid + 2 NADPH + 3 H+ ⇌ Methaneselenol + 2 H2O + 2 NADP  (cytosol)
   Genes: mhad:B586_13235 or cmr:Cycma_1744 or mkn:MKAN_27160 or mkn:MKAN_14755 or mhad:B586_16720 or nad:NCTC11293_04798 or myn:MyAD_13165

5. ATP:selenate adenylyltransferase (rxn23129_c), EC 2.7.7.4
   Selenate + ATP ⇌ PPi + Adenylylselenate  (cytosol)
   Genes: ncb:C0V82_24725 or gak:X907_0578 or gur:Gura_3828 or maqu:Maq22A_c18930 or rpe:RPE_1761 or mee:DA075_27050 or mshg:MSG_03819 or csph:CSPHI_11060 or mshg:MSG_03704 or bic:LMTR13_03575 or mshg:MSG_03820 or mfj:MFLOJ_49630 or alus:STSP2_00020 or star:G3545_22785

6. O-phosphorylhomoserine phosphate-lyase (adding selenocysteine) (rxn31264_c), EC 2.5.1.48
   O-Phosphorylhomoserine + Selenocysteine ⇌ Phosphate + Selenocystathionine  (cytosol)
   Genes: mmi:MMAR_4388

7. Selenocystathionine L-homocysteine-lyase (deaminating) (rxn03379_c), EC 4.4.1.8
   Selenocystathionine + H2O ⇌ Selenohomocysteine + NH3 + Pyruvate  (cytosol)
   Genes: fia:NA23_01565 or mhad:B586_09740

8. 5-methyltetrahydropteroyltri-L-glutamate:L-selenohomocysteine Se-methyltransferase (rxn16206_c), EC 2.1.1.13, 2.1.1.14
   5-Methyltetrahydropteroyltri-L-glutamate + Selenohomocysteine ⇌ Selenomethionine + Tetrahydropteroyltri-L-glutamate  (cytosol)
   Genes: mpa:MAP_2661 or mfj:MFLOJ_02120 or daa:AKL17_2636

Genes: mhad:B586_13235, cmr:Cycma_1744, mkn:MKAN_27160, mkn:MKAN_14755, mhad:B586_16720, nad:NCTC11293_04798, myn:MyAD_13165, fia:NA23_01565, mhad:B586_09740, ncb:C0V82_24725, gak:X907_0578, gur:Gura_3828, maqu:Maq22A_c18930, rpe:RPE_1761, mee:DA075_27050, mshg:MSG_03819, csph:CSPHI_11060, mshg:MSG_03704, bic:LMTR13_03575, mshg:MSG_03820, mfj:MFLOJ_49630, alus:STSP2_00020, star:G3545_22785, mpa:MAP_2661, mfj:MFLOJ_02120, daa:AKL17_2636, mshg:MSG_00148, spot:G6548_02460, pgd:Gal_02185, saga:M5M_11070, mshg:MSG_00150, mmi:MMAR_4388